Organism: Companilactobacillus nodensis DSM 19682 = JCM 14932 = NBRC 107160. Proteins placed by automatic annotation (unreviewed entries).

Sub-pathway: GMP from XMP (L-Gln route)
Step 1 of 1: GMP synthase (glutamine-hydrolyzing) (EC 6.3.5.2). Genes: guaA (FD03_GL000832, A0A0R1KD77)
  XMP + L-glutamine + ATP + H2O = GMP + L-glutamate + AMP + diphosphate + 2 H(+) [RHEA:11680]

Pathway: GMP biosynthesis (purine metabolism) in Companilactobacillus nodensis DSM 19682 = JCM 14932 = NBRC 107160.
